A KEGG organism pathway
Organism: Flavobacterium acetivorans (Prokaryotes > Bacteria > Bacteroidota > Flavobacterium)
Genes are placed on KEGG's reference pathway by orthology. The organism may not use every step.
Only part of this genome's gene assignments is listed here.

Interactions and regulation (reference wiring, genes placed by orthology):
Key: -> activation, -| inhibition, => induced expression, =| repressed expression, --- binding, -+- dissociation, ..> indirect effect, -/- lost interaction, ... state change.
Orthophosphate is linked to the complex of pstA + pstC (relation type not given)
Lipopolysaccharide is linked to the complex of lptB + LNP19_10065 [lptF] (relation type not given)
Phospholipid is linked to LNP19_14345 [mlaE] (relation type not given)

Genes:
pstC (LNP19_05610): phosphate transport system permease protein [K02037]
pstA (LNP19_05615): phosphate transport system permease protein [K02038]
LNP19_14345: ABC transporter permease [K02066]
lptB (LNP19_01280): lipopolysaccharide export system ATP-binding protein [K06861; EC 7.5.2.5]
LNP19_10065: LptF/LptG family permease [K07091]
LNP19_09030: ABC transporter ATP-binding protein/permease [K18890]

This pathway is ABC transporters - Flavobacterium acetivorans.
KEGG pathway fav02010
Class: Environmental Information Processing > Membrane transport
